Nitrotoluene degradation - Xanthomonas vesicatoria
KEGG pathway xve00633
Organism: Xanthomonas vesicatoria (Prokaryotes > Bacteria > other Gammaproteobacteria > Xanthomonas)
Projected from a reference pathway through KEGG orthologs, so not all of it need apply to this organism.
Class: Metabolism > Xenobiotics biodegradation and metabolism

Reactions:
Trinitrotoluene => 4-Hydroxylamino-2,6-dinitrotoluene. Trinitrotoluene + 2 NADPH + 2 H+ <=> 4-Hydroxylamino-2,6-dinitrotoluene + 2 NADP+ + H2O (R08014, EC 1.-.-.-). Catalysed by N-ethylmaleimide reductase: BJD12_20225.
Trinitrotoluene => 4-Hydroxylamino-2,6-dinitrotoluene. Trinitrotoluene + 2 NADH + 2 H+ <=> 4-Hydroxylamino-2,6-dinitrotoluene + 2 NAD+ + H2O (R08017, EC 1.-.-.-). Catalysed by N-ethylmaleimide reductase: BJD12_20225.
Trinitrotoluene => 2-Hydroxylamino-4,6-dinitrotoluene. Trinitrotoluene + 2 NADH + 2 H+ <=> 2-Hydroxylamino-4,6-dinitrotoluene + 2 NAD+ + H2O (R08042, EC 1.-.-.-). Catalysed by N-ethylmaleimide reductase: BJD12_20225.
